# One carbon pool by folate - Saccharolobus sp. A20
KEGG pathway sula00670
Organism: Saccharolobus sp. A20 (Prokaryotes > Archaea > Thermoproteota > Saccharolobus)
Genes are placed on KEGG's reference pathway by orthology. The organism may not use every step.
Class: Metabolism > Metabolism of cofactors and vitamins

[Methionine degradation (module M00035, partly present)]
Step 1: L-Methionine => S-Adenosyl-L-methionine. Orthophosphate + Diphosphate + S-Adenosyl-L-methionine <=> ATP + L-Methionine + H2O (R00177, EC 2.5.1.6). Catalysed by S-adenosylmethionine synthetase: BFU36_04920.
Step 2: S-Adenosyl-L-methionine => S-Adenosyl-L-homocysteine. S-Adenosyl-L-methionine + DNA cytosine <=> S-Adenosyl-L-homocysteine + 5-Methylcytosine in DNA (R04858, EC 2.1.1.37). Catalysed by DNA (cytosine-5)-methyltransferase 1: BFU36_04765.
Step 3: S-Adenosyl-L-homocysteine => L-Homocysteine. S-Adenosyl-L-homocysteine + H2O <=> Adenosine + L-Homocysteine (R00192, EC 3.13.2.1). Catalysed by adenosylhomocysteinase: BFU36_02285.
Step 4: L-Serine + L-Homocysteine => L-Cystathionine. Reaction R01290. No gene is listed for this step.

[Further reactions]
  Tetrahydrofolate <=> 5,10-Methylenetetrahydrofolate. 5,10-Methylenetetrahydrofolate + Glycine + H2O <=> Tetrahydrofolate + L-Serine (R00945, EC 2.1.2.1). Catalysed by glycine hydroxymethyltransferase: BFU36_04420.
  Tetrahydrofolate <=> 5,10-Methylenetetrahydrofolate. [Protein]-S8-aminomethyldihydrolipoyllysine + Tetrahydrofolate <=> Dihydrolipoylprotein + 5,10-Methylenetetrahydrofolate + Ammonia (R04125, EC 2.1.2.10). Catalysed by glycine cleavage system T protein (aminomethyltransferase): BFU36_02045.
  5,10-Methylenetetrahydrofolate <=> Tetrahydrofolate. 5,10-Methylenetetrahydrofolate + dUMP + NADPH + H+ <=> Tetrahydrofolate + dTMP + NADP+ (R06613, EC 2.1.1.148). Catalysed by thymidylate synthase (FAD): BFU36_04220.
  5,10-Methenyltetrahydrofolate => Folinic acid. Folinic acid <=> 5,10-Methenyltetrahydrofolate + H2O (R02300, EC 2.1.2.10). Catalysed by glycine cleavage system T protein (aminomethyltransferase): BFU36_02045.
  Folinic acid => 5,10-Methenyltetrahydrofolate. ATP + Folinic acid + H+ <=> ADP + Orthophosphate + 5,10-Methenyltetrahydrofolate (R02301, EC 6.3.3.2). Catalysed by 5-formyltetrahydrofolate cyclo-ligase: BFU36_03525.

[Other genes on the map]
  BFU36_02040: glycine dehydrogenase (aminomethyl-transferring) [K00282; EC 1.4.4.2]
  BFU36_02035: glycine dehydrogenase (aminomethyl-transferring) [K00283; EC 1.4.4.2]
  BFU36_00940: pyridine nucleotide-disulfide oxidoreductase [K00382; EC 1.8.1.4]
  BFU36_09505: pyridine nucleotide-disulfide oxidoreductase [K00382; EC 1.8.1.4]
  BFU36_11465: dihydrolipoyl dehydrogenase [K00382; EC 1.8.1.4]
  BFU36_12325: pyridine nucleotide-disulfide oxidoreductase [K00382; EC 1.8.1.4]
  BFU36_01020: glycine cleavage system protein H [K02437]
  BFU36_01170: glycine cleavage system protein H [K02437]
  BFU36_02050: glycine cleavage system protein H [K02437]

[Modules complete in this genome]
  Glycine cleavage system (M00621)
